Phenylalanine metabolism - Draconibacterium orientale
KEGG pathway dori00360
Organism: Draconibacterium orientale (Prokaryotes > Bacteria > Bacteroidota > Draconibacterium)
Derived from the reference map by orthology, which does not show that the pathway is active here.
Class: Metabolism > Amino acid metabolism

## Reactions
* Phenylacetic acid => Phenylacetyl-CoA. ATP + Phenylacetic acid + CoA <=> AMP + Diphosphate + Phenylacetyl-CoA (R02539, EC 6.2.1.30). Catalysed by phenylacetate-CoA ligase: FH5T_17940.
* Phenylpyruvate <=> L-Phenylalanine. L-Phenylalanine + 2-Oxoglutarate <=> Phenylpyruvate + L-Glutamate (R00694, EC 2.6.1.1, 2.6.1.9). Catalysed by aspartate aminotransferase: FH5T_04780; histidinol-phosphate aminotransferase: FH5T_17010.
* D-Phenylalanine <=> Phenylpyruvate. D-Phenylalanine + 2-Oxoglutarate <=> Phenylpyruvate + D-Glutamate (R01582, EC 2.6.1.21). Catalysed by D-alanine transaminase: FH5T_19710.
* L-Phenylalanine => 2-Phenylacetamide. L-Phenylalanine + Oxygen <=> 2-Phenylacetamide + CO2 (R00698, EC 1.11.1.21). Catalysed by catalase-peroxidase: FH5T_15100.
* L-Phenylalanine => Phenethylamine. L-Phenylalanine <=> Phenethylamine + CO2 (R00699, EC 4.1.1.28). Catalysed by aromatic-L-amino-acid/L-tryptophan decarboxylase: FH5T_14760.
